Pathway: Aminoacyl-tRNA biosynthesis - Enterobacter adelaidei
KEGG pathway eax00970
Organism: Enterobacter adelaidei (Prokaryotes > Bacteria > Enterobacteria > Enterobacter)
Projected from a reference pathway through KEGG orthologs, so not all of it need apply to this organism.
Only part of this genome's gene assignments is listed here.
Class: Genetic Information Processing > Translation

Reactions
L-Tyrosine => L-Tyrosyl-tRNA(Tyr). ATP + L-Tyrosine + tRNA(Tyr) <=> AMP + Diphosphate + L-Tyrosyl-tRNA(Tyr) (R02918, EC 6.1.1.1). Catalysed by tyrosyl-tRNA synthetase: tyrS (AAHF05_09680).
L-Alanine => L-Alanyl-tRNA. ATP + L-Alanine + tRNA(Ala) <=> AMP + Diphosphate + L-Alanyl-tRNA (R03038, EC 6.1.1.7). Catalysed by alanyl-tRNA synthetase: alaS (AAHF05_17580).
L-Arginine => L-Arginyl-tRNA(Arg). ATP + L-Arginine + tRNA(Arg) <=> AMP + Diphosphate + L-Arginyl-tRNA(Arg) (R03646, EC 6.1.1.19). Catalysed by arginyl-tRNA synthetase: argS (AAHF05_13265).
L-Asparagine => L-Asparaginyl-tRNA(Asn). ATP + L-Asparagine + tRNA(Asn) <=> AMP + Diphosphate + L-Asparaginyl-tRNA(Asn) (R03648, EC 6.1.1.22). Catalysed by asparaginyl-tRNA synthetase: asnS (AAHF05_07380).
L-Cysteine => L-Cysteinyl-tRNA(Cys). ATP + L-Cysteine + tRNA(Cys) <=> AMP + Diphosphate + L-Cysteinyl-tRNA(Cys) (R03650, EC 6.1.1.16). Catalysed by cysteinyl-tRNA synthetase: cysS (AAHF05_05210).
L-Glutamine => Glutaminyl-tRNA. ATP + L-Glutamine + tRNA(Gln) <=> AMP + Diphosphate + Glutaminyl-tRNA (R03652, EC 6.1.1.18). Catalysed by glutaminyl-tRNA synthetase: glnS (AAHF05_06005).
Glycine => Glycyl-tRNA(Gly). ATP + Glycine + tRNA(Gly) <=> AMP + Diphosphate + Glycyl-tRNA(Gly) (R03654, EC 6.1.1.14). Catalysed by glycyl-tRNA synthetase alpha chain: glyQ (AAHF05_00905); glycyl-tRNA synthetase beta chain: glyS (AAHF05_00910).
L-Histidine => L-Histidyl-tRNA(His). ATP + L-Histidine + tRNA(His) <=> AMP + Diphosphate + L-Histidyl-tRNA(His) (R03655, EC 6.1.1.21). Catalysed by histidyl-tRNA synthetase: hisS (AAHF05_16685).
L-Isoleucine => L-Isoleucyl-tRNA(Ile). ATP + L-Isoleucine + tRNA(Ile) <=> AMP + Diphosphate + L-Isoleucyl-tRNA(Ile) (R03656, EC 6.1.1.5). Catalysed by isoleucyl-tRNA synthetase: ileS (AAHF05_03280).
L-Leucine => L-Leucyl-tRNA. ATP + L-Leucine + tRNA(Leu) <=> AMP + Diphosphate + L-Leucyl-tRNA (R03657, EC 6.1.1.4). Catalysed by leucyl-tRNA synthetase: leuS (AAHF05_05875).
L-Lysine => L-Lysyl-tRNA. ATP + L-Lysine + tRNA(Lys) <=> AMP + Diphosphate + L-Lysyl-tRNA (R03658, EC 6.1.1.6). Catalysed by lysyl-tRNA synthetase, class II: lysS (AAHF05_18440).
L-Methionine => L-Methionyl-tRNA. ATP + L-Methionine + tRNA(Met) <=> AMP + Diphosphate + L-Methionyl-tRNA (R03659, EC 6.1.1.10). Catalysed by methionyl-tRNA synthetase: metG (AAHF05_14775).
L-Methionyl-tRNA + 10-Formyltetrahydrofolate <=> Tetrahydrofolate + N-Formylmethionyl-tRNA (R03940, EC 2.1.2.9). Catalysed by methionyl-tRNA formyltransferase: fmt (AAHF05_20440).
L-Phenylalanine => L-Phenylalanyl-tRNA(Phe). ATP + L-Phenylalanine + tRNA(Phe) <=> AMP + Diphosphate + L-Phenylalanyl-tRNA(Phe) (R03660, EC 6.1.1.20). Catalysed by phenylalanyl-tRNA synthetase alpha chain: pheS (AAHF05_09215); phenylalanyl-tRNA synthetase beta chain: pheT (AAHF05_09220).
L-Proline => L-Prolyl-tRNA(Pro). ATP + L-Proline + tRNA(Pro) <=> AMP + Diphosphate + L-Prolyl-tRNA(Pro) (R03661, EC 6.1.1.15). Catalysed by prolyl-tRNA synthetase: proS (AAHF05_04100).
L-Serine => L-Seryl-tRNA(Ser). ATP + L-Serine + tRNA(Ser) <=> AMP + Diphosphate + L-Seryl-tRNA(Ser) (R03662, EC 6.1.1.11). Catalysed by seryl-tRNA synthetase: serS (AAHF05_07210).
L-Threonine => L-Threonyl-tRNA(Thr). ATP + L-Threonine + tRNA(Thr) <=> AMP + Diphosphate + L-Threonyl-tRNA(Thr) (R03663, EC 6.1.1.3). Catalysed by threonyl-tRNA synthetase: thrS (AAHF05_09190).
L-Tryptophan => L-Tryptophanyl-tRNA(Trp). ATP + L-Tryptophan + tRNA(Trp) <=> AMP + Diphosphate + L-Tryptophanyl-tRNA(Trp) (R03664, EC 6.1.1.2). Catalysed by tryptophanyl-tRNA synthetase: trpS (AAHF05_02635), trpS (AAHF05_20785).
L-Valine => L-Valyl-tRNA(Val). ATP + L-Valine + tRNA(Val) <=> AMP + Diphosphate + L-Valyl-tRNA(Val) (R03665, EC 6.1.1.9). Catalysed by valyl-tRNA synthetase: AAHF05_20090.
L-Aspartate => L-Aspartyl-tRNA(Asp). tRNA(Asp) + L-Aspartate + ATP <=> L-Aspartyl-tRNA(Asp) + Diphosphate + AMP (R05577, EC 6.1.1.12). Catalysed by aspartyl-tRNA synthetase: aspS (AAHF05_13225).
L-Glutamate => L-Glutamyl-tRNA(Glu). tRNA(Glu) + L-Glutamate + ATP <=> L-Glutamyl-tRNA(Glu) + Diphosphate + AMP (R05578, EC 6.1.1.17). Catalysed by glutamyl-tRNA synthetase: gltX (AAHF05_16115).
L-Serine => L-Seryl-tRNA(Sec). ATP + L-Serine + tRNA(Sec) <=> AMP + Diphosphate + L-Seryl-tRNA(Sec) (R08218, EC 6.1.1.11). Catalysed by seryl-tRNA synthetase: serS.
L-Seryl-tRNA(Sec) => L-Selenocysteinyl-tRNA(Sec). L-Seryl-tRNA(Sec) + Selenophosphoric acid <=> L-Selenocysteinyl-tRNA(Sec) + Orthophosphate (R08219, EC 2.9.1.1). Catalysed by L-seryl-tRNA(Ser) seleniumtransferase: selA (AAHF05_00745), AAHF05_02370.

Other genes on the map
AAHF05_04160: tRNA-Asp [K14221]
